One subsystem of Nitrospira sp. isolate NOB03 (Dengtongchu/Genome-metabolic-model), a genome-scale metabolic model of Nitrospira sp.: 17 reactions and 22 genes.
The model file names no subsystems; reactions are grouped by the subsystem or pathway that their identifiers have in BiGG, VMH, KEGG or MetaCyc, so a group may be only a fragment of its pathway.

reaction | equation | compartment | EC | gene rule | PMID
3-sulfino-alanine transaminase (irreversible) | 3-Sulfino-L-alanine + 2-Oxoglutarate + H+ <-> 3-Sulfinopyruvate + L-Glutamate | cytosol | 2.6.1.1 | - | -
Alanyl aminopeptidase (cys-gly) | Cys Gly + H2O -> L-Cysteine + Glycine | cytosol | 3.4.11.1, 3.4.11.2, 3.4.11.23, 3.4.13.-, 3.4.13.18 | MEX5217507_1 or MEX5218259_1 or MEX5218303_1 or MEX5218691_1 or MEX5219488_1 | -
Cysteine desulfurase | L-Cysteine <-> L-Alanine + Sulfur | cytosol | - | MEX5217507_1 | -
Cysteine transaminase | 2-Oxoglutarate + L-Cysteine -> L-Glutamate + Mercaptopyruvate | cytosol | 2.6.1.1, 2.6.1.3 | MEX5218626_1 | -
ASPA2 | 3-Sulfino-L-alanine + 2-Oxoglutarate + H+ -> 3-Sulfinopyruvate + L-Glutamate | cytosol | - | MEX5218626_1 | -
Sulfate adenyltransferase | ATP + GTP + H2O + Sulfate -> Adenosine 5'-phosphosulfate + GDP + Phosphate + Diphosphate | cytosol | 2.7.7.4 | MEX5217891_1 | -
Adenylyl-sulfate kinase | Adenosine 5'-phosphosulfate + ATP -> ADP + H+ + 3'-Phosphoadenylyl sulfate | cytosol | 2.7.1.25 | MEX5216606_1 or MEX5217892_1 or (MEX5217891_1 and MEX5217892_1) | -
Phosphoadenylyl-sulfate reductase (thioredoxin) | 3'-Phosphoadenylyl sulfate + Reduced thioredoxin -> 2 H+ + Adenosine 3',5'-bisphosphate + Sulfite + Oxidized thioredoxin | cytosol | 1.8.4.8 | MEX5216441_1 or MEX5217889_1 or MEX5219014_1 or MEX5219153_1 or MEX5219870_1 | -
3',5'-bisphosphate nucleotidase | H2O + Adenosine 3',5'-bisphosphate -> AMP + Phosphate | cytosol | 3.1.3.7, 3.1.3.97 | MEX5217809_1 | -
Sulfite reductase (NADPH2) | 5 H+ + 3 NADPH + Sulfite -> 3 H2O + Hydrogen sulfide + 3 NADP+ | cytosol | 1.8.1.2 | MEX5217888_1 or (MEX5217888_1 and MEX5218916_1) | -
Cysteine synthase | O-Acetyl-L-serine + Hydrogen sulfide -> Acetate + L-Cysteine + H+ | cytosol | 2.5.1.47, 2.5.1.65 | MEX5218937_1 or MEX5219746_1 | -
Cysteine synthase | O-Acetyl-L-serine + Hydrogen sulfide -> Acetate + L-Cysteine + H+ | cytosol | 2.5.1.47, 2.5.1.65 | MEX5219746_1 | -
Phosphoadenylyl-sulfate reductase (glutaredoxin) | Glutaredoxin (reduced) + 3'-Phosphoadenylyl sulfate -> Glutaredoxin (oxidized) + 2 H+ + Adenosine 3',5'-bisphosphate + Sulfite | cytosol | 1.8.4.8 | MEX5217200_1 | -
Serine O-acetyltransferase | Acetyl-CoA + L-Serine <-> O-Acetyl-L-serine + CoA | cytosol | 2.3.1.30 | MEX5216573_1 or MEX5219190_1 | -
Cysteine synthase  Thiosulfate | O-Acetyl-L-serine + Reduced thioredoxin + Thiosulfate -> Acetate + L-Cysteine + H+ + Sulfite + Oxidized thioredoxin | cytosol | 2.5.1.47, 2.5.1.49, 4.2.99.8 | MEX5219746_1 | -
O-acetyl-L-serine sulfhydrylase | O-Acetyl-L-serine + Thiosulfate -> Acetate + S-Sulfo-L-cysteine | cytosol | 2.5.1.47 | MEX5219746_1 | -
S-sulfo-L-cysteine sulfite lyase | 2 Reduced glutathione + S-Sulfo-L-cysteine -> L-Cysteine + Oxidized glutathione + H+ + Sulfite | cytosol | - | - | -

Subsystem: Cysteine Metabolism